A KEGG organism pathway
Organism: Breznakiella homolactica (Prokaryotes > Bacteria > Spirochaetota > Breznakiella)
Derived from the reference map by orthology, which does not show that the pathway is active here.

Interactions and regulation (reference wiring, genes placed by orthology)
- JFL75_08615 [qseC] activates JFL75_08610 [qseB] by phosphorylation.
- JFL75_01910 [luxS] is linked to R-THMF (relation type not given).

Genes
- JFL75_01910: S-ribosylhomocysteine lyase [K07173; EC 4.4.1.21]
- JFL75_08615: hypothetical protein [K07645; EC 2.7.13.3]
- JFL75_08610: response regulator [K07666]
- JFL75_19765: extracellular solute-binding protein [K02055]
- JFL75_20080: ABC transporter substrate-binding protein [K02055]
- JFL75_19775: ABC transporter permease subunit [K02053]
- JFL75_20070: ABC transporter permease [K02053]
- JFL75_19760: ABC transporter permease [K02054]
- JFL75_20075: ABC transporter permease [K02054]
- JFL75_20065: ABC transporter ATP-binding protein [K02052]
- JFL75_17025: ABC transporter substrate-binding protein [K01999]
- JFL75_17020: branched-chain amino acid ABC transporter permease [K01997]
- JFL75_17015: branched-chain amino acid ABC transporter permease [K01998]
- JFL75_17010: ATP-binding cassette domain-containing protein [K01995, K01996]
- JFL75_18695: AMP-binding protein [K01897; EC 6.2.1.3]
- JFL75_19445: AMP-binding protein [K01897; EC 6.2.1.3]
- JFL75_05805: long-chain fatty acid--CoA ligase [K01897; EC 6.2.1.3]
- JFL75_06425: AMP-binding protein [K01897; EC 6.2.1.3]
- JFL75_08910: AMP-binding protein [K01897; EC 6.2.1.3]
- JFL75_18875: cyclic nucleotide-binding domain-containing protein [K10914]
- JFL75_00675: Crp/Fnr family transcriptional regulator [K10914]
- JFL75_06125: Crp/Fnr family transcriptional regulator [K10914]
- JFL75_08200: Crp/Fnr family transcriptional regulator [K10914]
- JFL75_17410: DMT family transporter [K09936]
- JFL75_09130: peptide ABC transporter substrate-binding protein [K02035]
- JFL75_12545: ABC transporter substrate-binding protein [K02035]
- JFL75_14350: ABC transporter substrate-binding protein [K02035]
- JFL75_16105: ABC transporter substrate-binding protein [K02035]
- JFL75_18155: ABC transporter substrate-binding protein [K02035]
- JFL75_18165: ABC transporter substrate-binding protein [K02035]
- JFL75_18500: ABC transporter substrate-binding protein [K02035]
- JFL75_01005: peptide-binding protein [K02035]
- JFL75_01060: peptide ABC transporter substrate-binding protein [K02035]
- JFL75_05810: glutathione ABC transporter substrate-binding protein [K02035]
- JFL75_12525: ABC transporter permease [K02033]
- JFL75_14355: ABC transporter permease [K02033]
- JFL75_16120: ABC transporter permease [K02033]
- JFL75_18150: ABC transporter permease [K02033]
- JFL75_18170: ABC transporter permease [K02033]
- JFL75_18505: ABC transporter permease [K02033]
- JFL75_01025: ABC transporter permease [K02033]
- JFL75_01055: ABC transporter permease [K02033]
- JFL75_05815: ABC transporter permease [K02033]
- JFL75_12530: dipeptide ABC transporter ATP-binding protein [K02031]
- JFL75_14360: ABC transporter permease [K02034]
- JFL75_16115: ABC transporter permease [K02034]
- JFL75_18145: ABC transporter permease [K02034]
- JFL75_18175: ABC transporter permease [K02034]
- JFL75_18510: ABC transporter permease [K02034]
- JFL75_01020: ABC transporter permease [K02034]
- JFL75_01050: ABC transporter permease [K02034]
- JFL75_05820: ABC transporter permease [K02034]
- JFL75_14365: ABC transporter ATP-binding protein [K02031]
- JFL75_18140: ABC transporter ATP-binding protein [K02031]
- JFL75_18180: ABC transporter ATP-binding protein [K02031]
- JFL75_18515: ABC transporter ATP-binding protein [K02031]
- JFL75_01015: ABC transporter ATP-binding protein [K02031]
- JFL75_01045: ABC transporter ATP-binding protein [K02031]
- JFL75_01010: ATP-binding cassette domain-containing protein [K02032]
- JFL75_18185: ATP-binding cassette domain-containing protein [K02032]
- JFL75_01040: ABC transporter ATP-binding protein [K02032]
- JFL75_05830: ATP-binding cassette domain-containing protein [K02032]
- yidC (JFL75_05045): membrane protein insertase YidC [K03217]
- secE (JFL75_00045): preprotein translocase subunit SecE [K03073]
- secG (JFL75_10035): preprotein translocase subunit SecG [K03075]
- secY (JFL75_06980): preprotein translocase subunit SecY [K03076]
- yajC (JFL75_09980): preprotein translocase subunit YajC [K03210]
- secA (JFL75_14055): preprotein translocase subunit SecA [K03070; EC 7.4.2.8]
- ftsY (JFL75_15280): signal recognition particle-docking protein FtsY [K03110]
- ffh (JFL75_05630): signal recognition particle protein [K03106; EC 3.6.5.4]

The pathway described above: Quorum sensing - Breznakiella homolactica
KEGG pathway bhc02024
Class: Cellular Processes > Cellular community - prokaryotes

Quorum sensing (QS) is a regulatory system that allows bacteria to share information about cell density and adjust gene expression accordingly. All QS bacteria produce and release chemical signal molecules called autoinducers (AIs) that increase in concentration as a function of cell density. The most commonly studied AIs belong to one of the following three categories: acylated homoserine lactones, also referred to as AI-1, used by Gram-negative bacteria; peptide signals, used by Gram-positive bacteria; and AI-2, used by both Gram-negative and Gram-positive bacteria. QS can be divided into at least 4 steps: production of AIs by the bacterial cell; release of AIs, either actively or passively, into the surrounding environment; recognition of AIs by specific receptors; and leading to changes in gene regulation once they exceed a threshold concentration. The processes controlled by QS include virulence, competence, conjugation, antibiotic production, motility, sporulation, and biofilm formation.
